L-lysine biosynthesis via DAP pathway in Holdemanella biformis DSM 3989

Class: Amino-acid biosynthesis. Proteins placed by automatic annotation (unreviewed entries).

Sub-pathway: (S)-tetrahydrodipicolinate from L-aspartate
Step 1 of 4: aspartate kinase (EC 2.7.2.4). Genes: EUBIFOR_00012 (B7C765), EUBIFOR_00444 (B7C8E0)
  L-aspartate + ATP = 4-phospho-L-aspartate + ADP [RHEA:23776]
Step 2 of 4: aspartate-semialdehyde dehydrogenase (EC 1.2.1.11). Genes: asd (EUBIFOR_00011, B7C764)
  L-aspartate 4-semialdehyde + phosphate + NADP(+) = 4-phospho-L-aspartate + NADPH + H(+) [RHEA:24284]
Step 3 of 4: 4-hydroxy-tetrahydrodipicolinate synthase (EC 4.3.3.7). Genes: dapA (EUBIFOR_01700, B7CBX5)
  L-aspartate 4-semialdehyde + pyruvate = (2S,4S)-4-hydroxy-2,3,4,5-tetrahydrodipicolinate + H2O + H(+) [RHEA:34171]
